A KEGG organism pathway
Organism: Mycolicibacillus koreensis (Prokaryotes > Bacteria > Actinomycetota > Mycolicibacillus)
The steps and any description are KEGG's general ones. This genome's genes are matched to them by orthology.

## Reactions
* Chorismate <=> Isochorismate (R01717, EC 5.4.4.2). Catalysed by isochorismate synthase: entC (MKOR_19710).
* 2,3-Dihydroxybenzoate => Enterochelin. 6 ATP + 3 2,3-Dihydroxybenzoate + 3 L-Serine <=> Enterochelin + 6 AMP + 6 Diphosphate (R07644, EC 6.3.2.14). Catalysed by enterobactin synthetase component D / holo-[acyl-carrier protein] synthase: MKOR_16110.
* Isochorismate => Salicylate. Isochorismate <=> Salicylate + Pyruvate (R06602, EC 4.2.99.21). Catalysed by salicylate synthetase: MKOR_03740.

## Other genes on the map
* MKOR_03790: 2,3-dihydroxybenzoate-AMP ligase [K04787; EC 6.3.2.-]
* MKOR_03880: putative phenyloxazoline synthase MbtB [K04788]
* MKOR_03860: putative peptide synthetase MbtE [K04789]
* MKOR_03830: putative polyketide synthase MbtC [K04790]
* MKOR_03820: putative polyketide synthase MbtD [K04791]
* MKOR_03870: putative peptide synthetase MbtF [K04792]
* mbtG (MKOR_03800): L-lysine N6-monooxygenase MbtG [K04793]

The pathway described above: Biosynthesis of siderophore group nonribosomal peptides - Mycolicibacillus koreensis
KEGG pathway mkr01053
Class: Metabolism > Metabolism of terpenoids and polyketides
